UDP-alpha-D-glucuronate biosynthesis in Morganella psychrotolerans

Class: Nucleotide-sugar biosynthesis. Proteins placed by automatic annotation (unreviewed entries).

Sub-pathway: UDP-alpha-D-glucuronate from UDP-alpha-D-glucose
Step 1 of 1: UDP-glucose 6-dehydrogenase (EC 1.1.1.22). Genes: AYY18_12050 (A0A1B8H0Y5), AYY18_14960 (A0A1B8HSS6)
  UDP-alpha-D-glucose + 2 NAD(+) + H2O = UDP-alpha-D-glucuronate + 2 NADH + 3 H(+) [RHEA:23596]
